Hydrogen sulfide biosynthesis in Trichophyton verrucosum HKI 0517

Class: Sulfur metabolism. Proteins placed by automatic annotation (unreviewed entries).

Sub-pathway: sulfite from sulfate
Step 1 of 3: sulfate adenylyltransferase (EC 2.7.7.4); adenylyl-sulfate kinase (EC 2.7.1.25). Genes: MET3 (TRV_02009, D4D4J2)
  sulfate + ATP + H(+) = adenosine 5'-phosphosulfate + diphosphate [RHEA:18133]
  adenosine 5'-phosphosulfate + ATP = 3'-phosphoadenylyl sulfate + ADP + H(+) [RHEA:24152]
Step 2 of 3: adenylyl-sulfate kinase (EC 2.7.1.25). Genes: TRV_04947 (D4DCU2)
  adenosine 5'-phosphosulfate + ATP = 3'-phosphoadenylyl sulfate + ADP + H(+) [RHEA:24152]
